# Integrated stress response (ISR) signaling pathway - Sphingopyxis granuli
KEGG pathway sgi04156
Organism: Sphingopyxis granuli (Prokaryotes > Bacteria > Alphaproteobacteria > Sphingopyxis)
Projected from a reference pathway through KEGG orthologs, so not all of it need apply to this organism.
Class: Cellular Processes > Cell growth and death

Genes:
dnaK (SGRAN_3821): molecular chaperone DnaK [K04043]
groL1 (SGRAN_1014): 60 kDa chaperonin 1 [K04077; EC 5.6.1.7]
